3,4-dihydroxybenzoate biosynthesis in Salipiger marinus

Class: Aromatic compound metabolism. Proteins placed by automatic annotation (unreviewed entries).

Sub-pathway: 3,4-dihydroxybenzoate from 3-dehydroquinate
Step 2 of 2: 3-dehydroshikimate dehydratase (EC 4.2.1.118). Genes: SAMN04487993_1004201 (A0A1G8KE88)
  3-dehydroshikimate = 3,4-dihydroxybenzoate + H2O [RHEA:24848]
